# Two-component system - Streptomyces lydicus A02
KEGG pathway sld02020
Organism: Streptomyces lydicus A02 (Prokaryotes > Bacteria > Actinomycetota > Streptomyces)
Genes are placed on KEGG's reference pathway by orthology. The organism may not use every step.
Class: Environmental Information Processing > Signal transduction

[Interactions and regulation (reference wiring, genes placed by orthology)]
Key: -> activation, -| inhibition, => induced expression, =| repressed expression, --- binding, -+- dissociation, ..> indirect effect, -/- lost interaction, ... state change.
Orthophosphate is linked to T261_3483 [senX3] (relation type not given)
T261_3483 [senX3] -> T261_3482 [regX3] (phosphorylation)
T261_3482 [regX3] => T261_6672 [pstS]/T261_3594 [pstS]; T261_3483 [senX3]
Potassium cation -> T261_1308 [kdpD]/T261_1310 [kdpD]/T261_2153 [kdpD]
T261_1308 [kdpD]/T261_1310 [kdpD]/T261_2153 [kdpD] -> T261_02270 [kdpE] (phosphorylation)
T261_02270 [kdpE] => T261_2157 [kdpA]; T261_7456 [kdpB]/T261_2156 [kdpB]; T261_2155 [kdpC]
T261_5782 [desK]/T261_4438 [desK]/T261_2933 [desK] -> T261_5781 [desR]/T261_4437 [desR]/T261_2930 [desR] (phosphorylation)
T261_2655 [mprB]/T261_3537 [mprB]/T261_2609 [mprB] -> T261_2654 [mprA]/T261_3538 [mprA]/T261_2610 [mprA] (phosphorylation)
T261_2654 [mprA]/T261_3538 [mprA]/T261_2610 [mprA] => T261_4016 [pepD]/T261_2912 [pepD]/T261_3539 [pepD]
CO is linked to T261_8078 [devS]/T261_4074 [devS]/T261_8169 [devS] (relation type not given)
T261_8078 [devS]/T261_4074 [devS]/T261_8169 [devS] -> T261_8077 [devR]/T261_4216 [devR]/T261_8168 [devR] (phosphorylation)
Nitric oxide is linked to T261_8078 [devS]/T261_4074 [devS]/T261_8169 [devS] (relation type not given)
Oxygen is linked to T261_0253 [prrB] (relation type not given)
T261_0253 [prrB] -> T261_0252 [prrA] (phosphorylation)
T261_5097 [mtrB] group (T261_5097 [mtrB], T261_8411 [mtrB], T261_3131 [mtrB], T261_1273 [mtrB], T261_5219 [mtrB]) -> T261_5096 [mtrA] (phosphorylation)
T261_5096 [mtrA] => T261_4146 [dnaA]
T261_2452 [glnD] -> T261_2453 [glnB]

[Genes]
T261_6104: Phospholipase D [K01113; EC 3.1.3.1]
T261_5876: Alkaline phosphatase D [K01113; EC 3.1.3.1]
T261_0568: hypothetical protein [K01113; EC 3.1.3.1]
T261_3483: Signal-transduction histidine kinase senX3 [K07768; EC 2.7.13.3]
T261_3482: Sensory transduction protein regX3 [K07776]
T261_6672: Phosphate-binding protein PstS 3 [K02040]
T261_3594: Phosphate-binding protein PstS 3 [K02040]
T261_2434: RNA polymerase sigma factor WhiG [K02405]
T261_1308: Sensor protein KdpD [K07646; EC 2.7.13.3]
T261_1310: Sensor protein KdpD [K07646; EC 2.7.13.3]
T261_2153: Sensor protein KdpD [K07646; EC 2.7.13.3]
T261_02270: Transcriptional regulatory protein KdpE [K07667]
T261_2157: Potassium-transporting ATPase potassium-binding subunit [K01546]
T261_7456: Potassium-transporting ATPase ATP-binding subunit [K01547; EC 7.2.2.6]
T261_2156: Potassium-transporting ATPase ATP-binding subunit [K01547; EC 7.2.2.6]
T261_2155: Potassium-transporting ATPase KdpC subunit [K01548]
T261_6249: hypothetical protein [K02259; EC 1.17.99.9]
T261_2655: Signal transduction histidine-protein kinase/phosphatase MprB [K07653; EC 2.7.13.3]
T261_3537: Signal transduction histidine-protein kinase/phosphatase MprB [K07653; EC 2.7.13.3]
T261_2609: Signal transduction histidine-protein kinase/phosphatase MprB [K07653; EC 2.7.13.3]
T261_2654: Response regulator MprA [K07669]
T261_3538: Response regulator MprA [K07669]
T261_2610: Response regulator MprA [K07669]
T261_4016: Putative serine protease HhoA [K08372; EC 3.4.21.-]
T261_2912: Periplasmic serine endoprotease DegP [K08372; EC 3.4.21.-]
T261_3539: hypothetical protein [K08372; EC 3.4.21.-]
T261_5097: Sensor histidine kinase MtrB [K07654; EC 2.7.13.3]
T261_8411: Signal transduction histidine-protein kinase AfsQ2 [K07654; EC 2.7.13.3]
T261_3131: Signal transduction histidine-protein kinase AfsQ2 [K07654; EC 2.7.13.3]
T261_1273: Signal transduction histidine-protein kinase AfsQ2 [K07654; EC 2.7.13.3]
T261_5219: Sensor protein CseC [K07654; EC 2.7.13.3]
T261_5096: DNA-binding response regulator MtrA [K07670]
T261_4146: Chromosomal replication initiator protein DnaA [K02313]
T261_0253: hypothetical protein [K07655; EC 2.7.13.3]
T261_0252: Response regulator MprA [K07671]
T261_5666: hypothetical protein [K08641; EC 3.4.13.22]
T261_07487: hypothetical protein [K08641; EC 3.4.13.22]
T261_5910: hypothetical protein [K18353]
T261_1702: hypothetical protein [K20482]
T261_1703: hypothetical protein [K20483; EC 3.13.2.4]
T261_1299: hypothetical protein [K20483; EC 3.13.2.4]
T261_8500: hypothetical protein [K20483; EC 3.13.2.4]
T261_8499: hypothetical protein [K20484; EC 3.13.2.4]
T261_01807: hypothetical protein [K20484; EC 3.13.2.4]
T261_1302: hypothetical protein [K20484; EC 3.13.2.4]
T261_1693: Bacitracin transport ATP-binding protein BcrA [K20490]
T261_1692: hypothetical protein [K20491]
T261_6146: hypothetical protein [K01644; EC 4.1.3.34]
T261_4310: (3S)-malyl-CoA thioesterase [K01644; EC 4.1.3.34]
T261_1719: L-malyl-CoA/beta-methylmalyl-CoA lyase [K01644; EC 4.1.3.34]
T261_5149: NAD-dependent malic enzyme [K00027; EC 1.1.1.38]
T261_2770: NAD-dependent malic enzyme [K00027; EC 1.1.1.38]
T261_7968: GDP-mannose 6-dehydrogenase [K00066; EC 1.1.1.132]
T261_5782: hypothetical protein [K07778; EC 2.7.13.3]
T261_4438: hypothetical protein [K07778; EC 2.7.13.3]
T261_2933: hypothetical protein [K07778; EC 2.7.13.3]
T261_5781: Transcriptional regulatory protein DesR [K07693]
T261_4437: hypothetical protein [K07693]
T261_2930: hypothetical protein [K07693]
T261_8078: Redox sensor histidine kinase response regulator DevS [K07682; EC 2.7.13.3]
T261_4074: Hypoxia sensor histidine kinase response regulator DosT [K07682; EC 2.7.13.3]
T261_8169: Hypoxia sensor histidine kinase response regulator DosT [K07682; EC 2.7.13.3]
T261_8077: Transcriptional regulatory protein DevR (DosR) [K07695]
T261_4216: Transcriptional regulatory protein DevR (DosR) [K07695]
T261_8168: Transcriptional regulatory protein DevR (DosR) [K07695]
T261_3033: hypothetical protein [K02651]
T261_3041: hypothetical protein [K02279]
T261_3040: hypothetical protein [K02282]
T261_3784: Putative conjugal transfer protein [K02283; EC 7.4.2.8]
T261_3037: hypothetical protein [K02283; EC 7.4.2.8]
T261_3783: hypothetical protein [K12510]
T261_3036: hypothetical protein [K12510]
T261_3035: hypothetical protein [K12511]
T261_2452: hypothetical protein [K00990; EC 2.7.7.59]
T261_2453: Nitrogen regulatory protein P-II [K04751]
T261_1148: hypothetical protein [K01915; EC 6.3.1.2]
T261_6636: hypothetical protein [K01915; EC 6.3.1.2]
T261_5916: putative glutamine synthetase 2 [K01915; EC 6.3.1.2]
T261_5947: Glutamine synthetase 2 [K01915; EC 6.3.1.2]
T261_5976: Glutamine synthetase 1 [K01915; EC 6.3.1.2]
T261_5757: 3-ketoacyl-CoA thiolase [K00626; EC 2.3.1.9]
T261_5012: 3-ketoacyl-CoA thiolase [K00626; EC 2.3.1.9]
T261_7162: hypothetical protein [K00626; EC 2.3.1.9]
T261_0446: Beta-ketoadipyl-CoA thiolase [K00626; EC 2.3.1.9]
T261_2671: putative acetyl-CoA acetyltransferase [K00626; EC 2.3.1.9]
T261_1242: Putative acyltransferase [K00626; EC 2.3.1.9]
T261_2634: C4-dicarboxylate transport protein [K11103]
T261_0483: hypothetical protein [K06282; EC 1.12.99.6]
T261_0482: hypothetical protein [K06281; EC 1.12.99.6]
T261_3806: CRP-like cAMP-activated global transcriptional regulator [K10914]
T261_2796: Glutaminase [K01425; EC 3.5.1.2]
T261_4077: Cytochrome bd ubiquinol oxidase subunit 1 [K00425; EC 7.1.1.7]
T261_4076: Cytochrome bd ubiquinol oxidase subunit 2 [K00426; EC 7.1.1.7]
T261_4089: Low molecular weight protein-tyrosine-phosphatase [K25307; EC 3.1.3.48]
T261_2706: hypothetical protein [K25307; EC 3.1.3.48]
